Nitrate reduction (assimilation) in Alternaria arborescens

Class: Nitrogen metabolism. Proteins placed by automatic annotation (unreviewed entries).

Member: nitrite reductase [NAD(P)H] (EC 1.7.1.4); nitrite reductase (NADH) (EC 1.7.1.15). Genes: AA0113_g3924 (A0A4Q4SHU1)
  NH4(+) + 3 NAD(+) + 2 H2O = nitrite + 3 NADH + 5 H(+) [RHEA:24628]
  NH4(+) + 3 NADP(+) + 2 H2O = nitrite + 3 NADPH + 5 H(+) [RHEA:24632]
